Pathway: Prodigiosin biosynthesis - Nocardia gipuzkoensis
KEGG pathway ngp00333
Organism: Nocardia gipuzkoensis (Prokaryotes > Bacteria > Actinomycetota > Nocardia)
Genes are placed on KEGG's reference pathway by orthology. The organism may not use every step.
Only part of this genome's gene assignments is listed here.
Class: Metabolism > Biosynthesis of other secondary metabolites

Prodiginines are red-pigmented natural antibiotics that are produced as secondary metabolites and have received renewed attention because of potential clinical interests. In Serratia sp. or actinomycetes such as Streptomyces coelicolor, the tripyrrole molecules of prodigiosin and undecylprodigiosin are formed by the condensation of 4-methoxy-2,2'-bipyrrole-5-carbaldehyde and either 2-methyl-3-n-amyl-pyrrole or 2-undecylpyrrole. The Serratia pig gene cluster and the Streptomyces red gene cluster responsible for these biosynthesis pathways have been identified.

Reactions:
Malonyl-CoA => Dodecanoyl-[acyl-carrier protein]. Malonyl-CoA + Acetyl-CoA <=> Dodecanoyl-[acyl-carrier protein] (R11671). Catalysed by 3-oxoacyl-[acyl-carrier protein] reductase: fabG (LTT66_00935), LTT66_10595, LTT66_14395, LTT66_21905, LTT66_24650, LTT66_27760, fabG (LTT66_28075), LTT66_32755, LTT66_34260, LTT66_36765; [acyl-carrier-protein] S-malonyltransferase: LTT66_03340, LTT66_33260.
